Hydrogen sulfide biosynthesis in Tumebacillus flagellatus

Class: Sulfur metabolism. Proteins placed by automatic annotation (unreviewed entries).

Sub-pathway: sulfite from sulfate
Step 1 of 3: sulfate adenylyltransferase (EC 2.7.7.4). Genes: sat (EL26_06365, A0A074LSJ0)
  sulfate + ATP + H(+) = adenosine 5'-phosphosulfate + diphosphate [RHEA:18133]
